# Lipid metabolism > fatty acid biosynthesis > mitochondrial fatty acid synthase (mtFAS) system > enoyl-ACP reductase (mtER)

Organism: Secale cereale
Source: MapMan bin assignment (PLAZA 5.0)

Genes assigned to this bin (1):
- GWHGASIY025605

Identifier: 5.1.5.7
Parent bin: Lipid metabolism > fatty acid biosynthesis > mitochondrial fatty acid synthase (mtFAS) system
